A KEGG organism pathway
Organism: Georgenia wutianyii (Prokaryotes > Bacteria > Actinomycetota > Georgenia)
Derived from the reference map by orthology, which does not show that the pathway is active here.
Only part of this genome's gene assignments is listed here.

Genes
- FE251_12605: exodeoxyribonuclease III [K01142; EC 3.1.11.2]
- xth (FE251_14420): exodeoxyribonuclease III [K01142; EC 3.1.11.2]
- FE251_07570: deoxyribonuclease IV [K01151; EC 3.1.21.2]
- FE251_12720: DNA-3-methyladenine glycosylase I [K01246; EC 3.2.2.20]
- ligA (FE251_04260): NAD-dependent DNA ligase LigA [K01972; EC 6.5.1.2]
- polA (FE251_08065): DNA polymerase I [K02335; EC 2.7.7.7]
- FE251_13835: A/G-specific adenine glycosylase [K03575; EC 3.2.2.31]
- FE251_01515: uracil-DNA glycosylase [K03648; EC 3.2.2.27]
- FE251_09855: G/U mismatch-specific DNA glycosylase [K03649; EC 3.2.2.28]
- FE251_10600: DNA-3-methyladenine glycosylase [K03652; EC 3.2.2.21]
- FE251_04505: Fpg/Nei family DNA glycosylase [K05522; EC 3.2.2.-, 4.2.99.18]
- FE251_05150: Fpg/Nei family DNA glycosylase [K05522; EC 3.2.2.-, 4.2.99.18]
- FE251_02875: Fpg/Nei family DNA glycosylase [K10563; EC 3.2.2.23, 4.2.99.18]
- FE251_10890: DNA-formamidopyrimidine glycosylase [K10563; EC 3.2.2.23, 4.2.99.18]
- nth (FE251_00950): endonuclease III [K10773; EC 3.2.2.-, 4.2.99.18]
- FE251_02275: uracil-DNA glycosylase [K21929; EC 3.2.2.27]

Name of this pathway: Base excision repair - Georgenia wutianyii
KEGG pathway gez03410
Class: Genetic Information Processing > Replication and repair
